AMP biosynthesis via salvage pathway in Halomonas daqiaonensis

Class: Purine metabolism. Proteins placed by automatic annotation (unreviewed entries).

Sub-pathway: AMP from ADP
Step 1 of 1: adenylate kinase (EC 2.7.4.3). Genes: adk (SAMN04488129_10789, A0A1H7MVQ6)
  AMP + ATP = 2 ADP [RHEA:12973]

Sub-pathway: AMP from adenine
Step 1 of 1: adenine phosphoribosyltransferase (EC 2.4.2.7). Genes: apt (SAMN04488129_10291, A0A1H7GZE9)
  AMP + diphosphate = 5-phospho-alpha-D-ribose 1-diphosphate + adenine [RHEA:16609]
